A KEGG organism pathway
Organism: Algibacter luteus (Prokaryotes > Bacteria > Bacteroidota > Algibacter)
Derived from the reference map by orthology, which does not show that the pathway is active here.
Only part of this genome's gene assignments is listed here.

Reaction sequence 1 (genes listed for only part of it)
1) L-Glutamate => N-Acetyl-L-glutamate. Reaction R00259.
2) N-Acetyl-L-glutamate => N-Acetyl-L-glutamate 5-phosphate. ATP + N-Acetyl-L-glutamate <=> ADP + N-Acetyl-L-glutamate 5-phosphate (R02649, EC 2.7.2.8). Catalysed by acetylglutamate kinase: argB (O5O44_15780).
3) N-Acetyl-L-glutamate 5-phosphate => N-Acetyl-L-glutamate 5-semialdehyde. N-Acetyl-L-glutamate 5-semialdehyde + Orthophosphate + NADP+ <=> N-Acetyl-L-glutamate 5-phosphate + NADPH + H+ (R03443, EC 1.2.1.38). Catalysed by N-acetyl-gamma-glutamyl-phosphate reductase: argC (O5O44_15810).
4) N-Acetyl-L-glutamate 5-semialdehyde => N-Acetylornithine. N-Acetylornithine + 2-Oxoglutarate <=> N-Acetyl-L-glutamate 5-semialdehyde + L-Glutamate (R02283, EC 2.6.1.11). Catalysed by acetylornithine/N-succinyldiaminopimelate aminotransferase: O5O44_07145, O5O44_15800.
5) N-Acetylornithine + Carbamoyl phosphate => N-Acetyl-L-citrulline. Reaction R07245.
6) N-Acetyl-L-citrulline => L-Citrulline. N-Acetyl-L-citrulline + H2O <=> Acetate + L-Citrulline (R09107, EC 3.5.1.16). Catalysed by acetylornithine deacetylase: O5O44_15775.
7) L-Citrulline + L-Aspartate => N-(L-Arginino)succinate. ATP + L-Citrulline + L-Aspartate <=> AMP + Diphosphate + N-(L-Arginino)succinate (R01954, EC 6.3.4.5). Catalysed by argininosuccinate synthase: O5O44_15815.
8) N-(L-Arginino)succinate => L-Arginine + Fumarate. N-(L-Arginino)succinate <=> Fumarate + L-Arginine (R01086, EC 4.3.2.1). Catalysed by argininosuccinate lyase: argH (O5O44_15770).

Reaction sequence 2 (genes listed for only part of it)
1) Ammonia => L-Glutamine. ATP + L-Glutamate + Ammonia <=> ADP + Orthophosphate + L-Glutamine (R00253, EC 6.3.1.2). Catalysed by glutamine synthetase: O5O44_06235, O5O44_06240.
2) L-Glutamine => Carbamoyl phosphate. 2 ATP + L-Glutamine + HCO3- + H2O <=> 2 ADP + Orthophosphate + L-Glutamate + Carbamoyl phosphate (R00575, EC 6.3.5.5). Catalysed by carbamoyl-phosphate synthase large subunit: carB (O5O44_05775), O5O44_09775; carbamoyl-phosphate synthase small subunit: carA (O5O44_04255).
3) Carbamoyl phosphate => L-Citrulline. Reaction R01398.
4) L-Citrulline => N-(L-Arginino)succinate. Reaction R01954 (O5O44_15815), as in step 7 of reaction sequence 1.
5) N-(L-Arginino)succinate => L-Arginine. Reaction R01086 (argH), as in step 8 of reaction sequence 1.
6) L-Arginine => CO2 + Ammonia. Reaction R13308.

Further reactions
N-Acetylornithine => L-Ornithine. N-Acetylornithine + H2O <=> Acetate + L-Ornithine (R00669, EC 3.5.1.16). Catalysed by acetylornithine deacetylase: O5O44_15775.
L-Glutamate <=> Ammonia. L-Glutamate + NADP+ + H2O <=> 2-Oxoglutarate + Ammonia + NADPH + H+ (R00248, EC 1.4.1.4). Catalysed by glutamate dehydrogenase (NADP+): gdhA (O5O44_02290).
L-Glutamine => Ammonia. L-Glutamine + H2O <=> L-Glutamate + Ammonia (R00256, EC 3.5.1.2, 6.3.5.5). Catalysed by glutaminase: O5O44_09110; carbamoyl-phosphate synthase large subunit: carB, O5O44_09775; carbamoyl-phosphate synthase small subunit: carA.
2-Oxoglutarate => L-Glutamate. L-Aspartate + 2-Oxoglutarate <=> Oxaloacetate + L-Glutamate (R00355, EC 2.6.1.1). Catalysed by aspartate aminotransferase: O5O44_13080, O5O44_13395.

Name of this pathway: Arginine biosynthesis - Algibacter luteus
KEGG pathway alut00220
Class: Metabolism > Amino acid metabolism
